MapMan bin: RNA biosynthesis > RNA polymerase II-dependent transcription > transcription co-activation > TFIId complex > TATA-box-binding component
Species: Digitaria exilis
Database: MapMan bin assignment (PLAZA 5.0)
Identifier: 15.3.4.2.1
Parent bin: RNA biosynthesis > RNA polymerase II-dependent transcription > transcription co-activation > TFIId complex

Genes assigned to this bin (9):
Dexi3B01G0037900, DexiUA01G0005880, Dexi9A01G0018340, Dexi9A01G0022660, Dexi9B01G0017840, Dexi9B01G0022130, Dexi9A01G0014590, Dexi3A01G0035970, Dexi9B01G0014040
